One subsystem of Gut microbiome atlas model msp_1880, a genome-scale metabolic model of unclassified Phascolarctobacterium (metagenomic species pangenome msp_1880): 3 reactions.
The model file names no subsystems; reactions are grouped by the subsystem or pathway that their identifiers have in BiGG, VMH, KEGG or MetaCyc, so a group may be only a fragment of its pathway.

reaction | equation | compartment | EC | gene rule | PMID
Biotin:CoA ligase (AMP-forming) | PPi + Biotinyl-5-AMP => ATP + H+ + BIOT | cytosol | 6.2.1.11, 6.3.4.9, 6.3.4.10, 6.3.4.11, 6.3.4.15 | - | -
7,8-Diaminononanoate:carbon-dioxide cyclo-ligase | ATP + CO2 + 7-8-Diaminononanoate => ADP + Phosphate + 3 H+ + Dethiobiotin | cytosol | 6.3.3.3 | - | -
Biotinyl-5'-AMP:apo-[carboxylase] ligase (AMP-forming) | Biotinyl-5-AMP + Apo-[carboxylase] => AMP + Holo-[carboxylase] | cytosol | 6.3.4.9, 6.3.4.10, 6.3.4.11, 6.3.4.15 | - | -

Subsystem: Biotin metabolism